Organism: Chenopodium quinoa
Source: MapMan bin assignment (MapMan store resource 546)

Genes assigned to this bin (1):
- aur62004752-ra

MapMan bin: Cellular respiration > glycolysis > methylglyoxal degradation > glutathione-independent glyoxalase (GLY-III)
Identifier: 2.1.2.3
Parent bin: Cellular respiration > glycolysis > methylglyoxal degradation
